One subsystem of EMBL GEMs Weissella halotolerans DSM 20190, a genome-scale metabolic model of Weissella halotolerans DSM 20190: 3 reactions.
The model file names no subsystems; reactions are grouped by the subsystem or pathway that their identifiers have in BiGG, VMH, KEGG or MetaCyc, so a group may be only a fragment of its pathway.

reaction | equation | compartment | EC | gene rule | PMID
Chorismate transport inout via proton symport | H+ [extracellular space] + Chorismate [extracellular space] ⇌ Chorismate [cytosol] + H+ [cytosol] | several | - | - | -
2-dehydro-3-deoxy-D-gluconate transport via proton symport, reversible | 2-Dehydro-3-deoxy-D-gluconate [extracellular space] + H+ [extracellular space] ⇌ 2-Dehydro-3-deoxy-D-gluconate [cytosol] + H+ [cytosol] | several | - | - | -
D sorbitol transport in via proton symport | H+ [extracellular space] + D-Sorbitol [extracellular space] → H+ [cytosol] + D-Sorbitol [cytosol] | several | - | - | -

Subsystem: Secondary transporters